assimilatory sulfate reduction II

Organism: Zea mays B73
Source: MaizeGDB_E2P2_B73 E2P2 pathway table (computationally predicted pathway/genome database)

Identifier: SULFMETII-PWY
Synonyms: sulfur metabolism; sulfur assimilation
Pathway class: Assimilatory Sulfate Reduction
Linked pathways: adenosine 5'-phosphosulfate -> sulfate activation for sulfonation; hydrogen sulfide -> L-cysteine biosynthesis I
Evidence in the reference record: computational

Summary (from the reference record of this pathway):
Plants serve as nutritional sulfur sources for animals. In higher plants, sulfur metabolism starts with sulfate which is acquired from soil by plant roots. The uptake of sulfate into roots and subsequent transport to leaves are mediated by sulfate transporter(s). Sulfate must be reduced before it can be incorporated into organic compounds. The reduction of sulfate to sulfide involves several intermediates. First, sulfur is activated to APS (adenosine 5'-phosphosulfate). Next, the activated form, APS, enters either the reductive sulfate assimilation pathway involving APS reductase and sulfite reductase, or the sulfation pathway involving APS kinase. The sulfation pathway is a minor pathway for sulfate assimilation. Its product PAPS is used as a sulfuryl donor in sulfotransferase reactions where a sulfate group is added to an oxygen moiety to form a sulfate ester bond. One example is the biosynthesis of glucosinolates. In the reductive assimilation pathway, sulfide is incorporated into cysteine, and later into methionine (L-methionine biosynthesis II (plants)), which are the two major sulfur-containing organic compounds in plants. Interesting points of the pathway enzymes: OAS thiol-lyase (OAS-TL) and serine acetyltransferase (SAT) can form an enzyme complex and the formation of the complex is thought to play an important role in enzyme regulation. In the complex form, SAT activity is high, whereas OAS-TL activity is low. When the complex dissociates, SAT becomes inactive and OAS-TL is more active. The formation of the complex is regulated by the concentration of OAS (O-acetylserine) and sulfide, where OAS triggers the dissociation of the complex and sulfide counteracts the effect of OAS. When sulfur supply is available, the enzyme complex forms and more OAS accumulate by active SAT. OAS is subsequently converted to cysteine by free, unbound OAS-TL which is in excess supply in the cell. When the plant is under deficient sulfur supply, OAS accumulates as a result. OAS triggers the dissociation of the complex and SAT becomes inactive to ensure no additional OAS is generated. Regulation of the pathway: In addition to the above mentioned enzyme regulation mechanism, sulfate assimilation is developmentally regulated. The highest activities of sulfate assimilation enzymes are found in growing tissues including young leaves and root tips where there is a high demand for cysteine and metionine for protein biosynthesis. The pathway is also regulated by supply of the reductants, glutathione for APS reductase and ferredoxin for sulfite reductase. In photosynthetic leaves, photosynthesis is the ultimate source of electrons. In leaves, the activity of sulfite reductase was shown directly linked to circadian phasing. Gene expression of sulfate assimilation enzymes is also found induced by sulfur deficiency conditions, exposure of plants to heavy metals, and oxidative stress. See more in reviews[PMID 16307301].

Reaction steps:
1. H+ + sulfate + ATP => adenosine 5'-phosphosulfate + diphosphate (EC 2.7.7.4; SULFATE-ADENYLYLTRANS-RXN)
   enzyme: sulfate adenylyltransferase, encoded by Zm00001eb049210, Zm00001eb056910, Zm00001eb089390, Zm00001eb215080, Zm00001eb223740, Zm00001eb363680, Zm00001eb402870, Zm00001eb423250
2. adenosine 5'-phosphosulfate + 2 glutathione => 2 H+ + sulfite + AMP + glutathione disulfide (EC 1.8.4.9; 1.8.4.9-RXN)
   enzyme: adenylyl-sulfate reductase (glutathione), encoded by Zm00001eb105800, Zm00001eb322440
3. sulfite + 6 reduced ferredoxin [iron-sulfur] cluster + 8 H+ => hydrogen sulfide + 6 oxidized ferredoxin [iron-sulfur] cluster + 3 H2O (EC 1.8.7.1; SULFITE-REDUCTASE-FERREDOXIN-RXN)
   enzyme: assimilatory sulfite reductase (ferredoxin), encoded by Zm00001eb292100

Genes (11): Zm00001eb049210, Zm00001eb056910, Zm00001eb089390, Zm00001eb215080, Zm00001eb223740, Zm00001eb363680, Zm00001eb402870, Zm00001eb423250, Zm00001eb105800, Zm00001eb322440, Zm00001eb292100
